Xylan degradation in Paenibacillus lentus

Class: Glycan degradation. Proteins placed by automatic annotation (unreviewed entries).

Other members. Genes: EIM92_22920 (A0A3Q8SEH5), EIM92_03425 (A0A3S8RQY7), EIM92_18630 (A0A3S8RYB2)
